A KEGG organism pathway
Organism: Thermoplasmatales archaeon BRNA1 (Prokaryotes > Archaea > Thermoplasmatota > unclassified Thermoplasmatales)
Derived from the reference map by orthology, which does not show that the pathway is active here.
Only part of this genome's gene assignments is listed here.

Reactions:
- 3-Oxohexanoyl-CoA <=> Butanoyl-CoA + Acetyl-CoA. Acetyl-CoA + Butanoyl-CoA <=> CoA + 3-Oxohexanoyl-CoA (R01177, EC 2.3.1.9). Catalysed by acetyl-CoA C-acetyltransferase: TALC_00595, TALC_01574.
- Acetoacetyl-CoA <=> Acetyl-CoA. 2 Acetyl-CoA <=> CoA + Acetoacetyl-CoA (R00238, EC 2.3.1.9). Catalysed by acetyl-CoA C-acetyltransferase: TALC_00595, TALC_01574.

The pathway described above: Fatty acid degradation - Thermoplasmatales archaeon BRNA1
KEGG pathway tar00071
Class: Metabolism > Lipid metabolism
